Cysteine Metabolism in Pseudomonas oryzae KCTC 32247
Subsystem of EMBL GEMs Pseudomonas oryzae KCTC 32247, a genome-scale metabolic model of Pseudomonas oryzae KCTC 32247. It holds 12 reactions and 15 genes.
The model file names no subsystems; reactions are grouped by the subsystem or pathway that their identifiers have in BiGG, VMH, KEGG or MetaCyc, so a group may be only a fragment of its pathway.

- Cys-Gly + H2O -> L-Cysteine + Glycine in the cytosol. Alanyl aminopeptidase (cys-gly) (EC 3.4.13.18), encoded by WP_090347037.1 or WP_090347052.1 or WP_090352086.1 or WP_090352268.1.
- L-Cysteine + H2O -> Hydrogen sulfide + Ammonium + Pyruvate in the cytosol. Cysteine Desulfhydrase (EC 4.4.1.8), encoded by WP_090347307.1.
- O-Acetyl-L-serine + Hydrogen sulfide -> Acetate + L-Cysteine + H+ in the cytosol. Cysteine synthase (EC 2.5.1.65), encoded by WP_090348815.1 or WP_090349316.1.
- L-Cysteine -> L-Alanine + Sulfur in the cytosol. Cysteine desulfurase, encoded by WP_090347052.1.
- ATP + GTP + H2O + Sulfate -> Adenosine 5'-phosphosulfate + GDP + Phosphate + Diphosphate in the cytosol. Sulfate adenyltransferase (EC 2.7.7.4), encoded by WP_090350222.1.
- Adenosine 5'-phosphosulfate + ATP -> ADP + H+ + 3'-Phosphoadenylyl sulfate in the cytosol. Adenylyl-sulfate kinase (EC 2.7.1.25), encoded by WP_090347398.1.
- 3'-Phosphoadenylyl sulfate + Reduced thioredoxin -> 2 H+ + Adenosine 3',5'-bisphosphate + Sulfite + Oxidized thioredoxin in the cytosol. Phosphoadenylyl-sulfate reductase (thioredoxin) (EC 1.8.4.8), encoded by WP_090350424.1.
- H2O + Adenosine 3',5'-bisphosphate -> AMP + Phosphate in the cytosol. 3',5'-bisphosphate nucleotidase (EC 3.1.3.7), encoded by WP_090349789.1.
- Glutaredoxin (reduced) + 3'-Phosphoadenylyl sulfate -> Glutaredoxin (oxidized) + 2 H+ + Adenosine 3',5'-bisphosphate + Sulfite in the cytosol. Phosphoadenylyl-sulfate reductase (glutaredoxin) (EC 1.8.4.8), encoded by WP_090349084.1 or WP_090349938.1.
- Acetyl-CoA + L-Serine <-> O-Acetyl-L-serine + CoA in the cytosol. Serine O-acetyltransferase (EC 2.3.1.30), encoded by WP_090347050.1.
- O-Acetyl-L-serine + Thiosulfate -> Acetate + S-Sulfo-L-cysteine in the cytosol. O-acetyl-L-serine sulfhydrylase (EC 2.5.1.47), encoded by WP_090347769.1.
- 2 Reduced glutathione + S-Sulfo-L-cysteine -> L-Cysteine + Oxidized glutathione + H+ + Sulfite in the cytosol. S-sulfo-L-cysteine sulfite lyase, no gene assigned.